Organism: Sphingomonas parapaucimobilis NBRC 15100. Proteins placed by automatic annotation (unreviewed entries).

Member: pyruvate, water dikinase (EC 2.7.9.2). Genes: SP5_060_00980 (A0A0A1W8A2)
  pyruvate + ATP + H2O = phosphoenolpyruvate + AMP + phosphate + 2 H(+) [RHEA:11364]
Member: glucose-6-phosphate isomerase (EC 5.3.1.9). Genes: pgi (SP5_018_00600, A0A0A1W3L2)
  alpha-D-glucose 6-phosphate = beta-D-fructose 6-phosphate [RHEA:11816]
Member: triose-phosphate isomerase (EC 5.3.1.1). Genes: tpiA (SP5_006_00100, A0A0A1W313), tpiA (SP5_095_00180, A0A0A1WC76)
  D-glyceraldehyde 3-phosphate = dihydroxyacetone phosphate [RHEA:18585]
Member: phosphoenolpyruvate carboxykinase (ATP) (EC 4.1.1.49). Genes: pckA (SP5_001_00630, A0A0A1W1R7)
  oxaloacetate + ATP = phosphoenolpyruvate + ADP + CO2 [RHEA:18617]

Pathway: gluconeogenesis (carbohydrate biosynthesis) in Sphingomonas parapaucimobilis NBRC 15100.
